# Solute transport > carrier-mediated transport > MFS superfamily > DHA-1 family > phosphate transporter (PHT5)

Organism: Durio zibethinus
Source: MapMan bin assignment (PLAZA 5.0)

Genes assigned to this bin (4):
- Duzib205G1438
- Duzib068G1157
- Duzib138G1392
- Duzib084G0740

Identifier: 24.2.2.2.3
Parent bin: Solute transport > carrier-mediated transport > MFS superfamily > DHA-1 family
